Phosphatidylethanolamine biosynthesis in Aspergillus welwitschiae

Class: Phospholipid metabolism. Proteins placed by automatic annotation (unreviewed entries).

Sub-pathway: phosphatidylethanolamine from CDP-diacylglycerol
Step 1 of 2: CDP-diacylglycerol--serine O-phosphatidyltransferase (EC 2.7.8.8). Genes: BDQ94DRAFT_103210 (A0A3F3QDY3)
  a CDP-1,2-diacyl-sn-glycerol + L-serine = a 1,2-diacyl-sn-glycero-3-phospho-L-serine + CMP + H(+) [RHEA:16913]
Step 2 of 2: phosphatidylserine decarboxylase (EC 4.1.1.65). Genes: PSD1 (BDQ94DRAFT_148320, A0A3F3PUR5), PSD2 (BDQ94DRAFT_159912, A0A3F3Q1B0)
  a 1,2-diacyl-sn-glycero-3-phospho-L-serine + H(+) = a 1,2-diacyl-sn-glycero-3-phosphoethanolamine + CO2 [RHEA:20828]

Not placed at a step:
Other members. Genes: BDQ94DRAFT_154552 (A0A3F3PJH4), BDQ94DRAFT_159125 (A0A3F3Q5A7)
